Organism: Vitreimonas silvestris. Proteins placed by automatic annotation (unreviewed entries).

Sub-pathway: UDP-N-acetyl-alpha-D-glucosamine from N-acetyl-alpha-D-glucosamine 1-phosphate
Step 1 of 1: UDP-N-acetylglucosamine diphosphorylase (EC 2.7.7.23); glucosamine-1-phosphate N-acetyltransferase (EC 2.3.1.157). Genes: glmU (DSM104635_01517, A0A6I6MJ74)
  N-acetyl-alpha-D-glucosamine 1-phosphate + UTP + H(+) = UDP-N-acetyl-alpha-D-glucosamine + diphosphate [RHEA:13509]
  alpha-D-glucosamine 1-phosphate + acetyl-CoA = N-acetyl-alpha-D-glucosamine 1-phosphate + CoA + H(+) [RHEA:13725]

Pathway: UDP-N-acetyl-alpha-D-glucosamine biosynthesis (nucleotide-sugar biosynthesis) in Vitreimonas silvestris.
